MapMan bin: Protein translocation > chloroplast > inner envelope Sec2 post-import insertion system > component SecE2
Species: Marchantia polymorpha
Database: MapMan bin assignment (PLAZA 5.0)
Identifier: 23.1.4.3
Parent bin: Protein translocation > chloroplast > inner envelope Sec2 post-import insertion system

Genes assigned to this bin (1):
- Mapoly0060s0112
